KCNF1
Organism: Homo sapiens
Evidence: text mining, prediction, high-throughput screens or automatic expansion of pathway diagrams; not curated as such by hand
Identifier: Q9H3M0
Protein name: Voltage-gated potassium channel regulatory subunit KCNF1

Text-mined or predicted regulation:
- Transcription factors without a cited paper, each regulates transcription of KCNF1: CEBPA, CTCF, EGR1, ESR1, FOS, FOXA1, GATA3, HNF4A, SOX2, STAT1, TFAP2C, TP53 [PAZAR, DoRothEA confidence D]; CLOCK [ReMap, DoRothEA confidence D]